A KEGG organism pathway
Organism: Acetobacter orientalis (Prokaryotes > Bacteria > Alphaproteobacteria > Acetobacter)
Projected from a reference pathway through KEGG orthologs, so not all of it need apply to this organism.

[Reactions]
- Phosphatidylcholine => Choline phosphate + 1,2-Diacyl-sn-glycerol. Phosphatidylcholine + H2O <=> 1,2-Diacyl-sn-glycerol + Choline phosphate (R01312, EC 3.1.4.3). Catalysed by phospholipase C: AcetOri_orf01897.
- sn-Glycerol 3-phosphate <=> Glycerone phosphate. sn-Glycerol 3-phosphate + NAD+ <=> Glycerone phosphate + NADH + H+ (R00842, EC 1.1.1.94). Catalysed by glycerol-3-phosphate dehydrogenase (NAD(P)+): AcetOri_orf02025.
- 1-Acyl-sn-glycerol 3-phosphate => Phosphatidate. Phosphatidate + CoA <=> 1-Acyl-sn-glycerol 3-phosphate + Acyl-CoA (R02241, EC 2.3.1.51). Catalysed by 1-acyl-sn-glycerol-3-phosphate acyltransferase: AcetOri_orf01476.
- sn-Glycerol 3-phosphate <=> Glycerone phosphate. sn-Glycerol 3-phosphate + NADP+ <=> Glycerone phosphate + NADPH + H+ (R00844, EC 1.1.1.94). Catalysed by glycerol-3-phosphate dehydrogenase (NAD(P)+): AcetOri_orf02025.
- sn-Glycerol 3-phosphate <=> Glycerone phosphate. sn-Glycerol 3-phosphate + FAD <=> Glycerone phosphate + FADH2 (R00848, EC 1.1.5.3). Catalysed by glycerol-3-phosphate dehydrogenase: AcetOri_orf00499.
- sn-Glycerol 3-phosphate => 1-Acyl-sn-glycerol 3-phosphate. Acyl phosphate + sn-Glycerol 3-phosphate <=> 1-Acyl-sn-glycerol 3-phosphate + Orthophosphate (R12241, EC 2.3.1.275). Catalysed by acyl phosphate:glycerol-3-phosphate acyltransferase: AcetOri_orf01526.
- Phosphatidylethanolamine => Ethanolamine phosphate + 1,2-Diacyl-sn-glycerol. Phosphatidylethanolamine + H2O <=> 1,2-Diacyl-sn-glycerol + Ethanolamine phosphate (R02052, EC 3.1.4.3). Catalysed by phospholipase C: AcetOri_orf01897.
- Phosphatidylglycerol => 1,2-Diacyl-sn-glycerol + 1,2-Diacyl-sn-glycerol. Phosphatidylglycerol + H2O <=> 1,2-Diacyl-sn-glycerol + sn-Glycerol 3-phosphate (R02027, EC 3.1.4.3). Catalysed by phospholipase C: AcetOri_orf01897.

The pathway described above: Glycerophospholipid metabolism - Acetobacter orientalis
KEGG pathway aot00564
Class: Metabolism > Lipid metabolism

[Modules complete in this genome]
- Phosphatidylcholine (PC) biosynthesis, PE => PC (M00091)
- Phosphatidylethanolamine (PE) biosynthesis, PA => PS => PE (M00093)
